# Nutrient uptake > sulfur assimilation > sulfite detoxification

Organism: Saccharum spontaneum
Source: MapMan bin assignment (PLAZA 5.0)

Nutrient uptake > sulfur assimilation > sulfite detoxification > sulfite oxidase (5):
- Sspon.06G0002680-1A
- Sspon.06G0002690-2B
- Sspon.07G0013160-1A
- Sspon.07G0013160-2B
- Sspon.07G0013160-3D

Identifier: 25.2.2
Parent bin: Nutrient uptake > sulfur assimilation
Child terms with annotated genes: Nutrient uptake > sulfur assimilation > sulfite detoxification > sulfite oxidase (5)
